Organism: Actinoplanes teichomyceticus. Proteins placed by automatic annotation (unreviewed entries).

Sub-pathway: isopentenyl diphosphate from 1-deoxy-D-xylulose 5-phosphate
Step 1 of 6: 1-deoxy-D-xylulose-5-phosphate reductoisomerase (EC 1.1.1.267). Genes: dxr (FHX34_101324, A0A561WND8)
  2-C-methyl-D-erythritol 4-phosphate + NADP(+) = 1-deoxy-D-xylulose 5-phosphate + NADPH + H(+) [RHEA:13717]
Step 2 of 6: 2-C-methyl-D-erythritol 4-phosphate cytidylyltransferase (EC 2.7.7.60). Genes: ispD (FHX34_1011075, A0A561WQG1)
  2-C-methyl-D-erythritol 4-phosphate + CTP + H(+) = 4-CDP-2-C-methyl-D-erythritol + diphosphate [RHEA:13429]
Step 3 of 6: 4-(cytidine 5'-diphospho)-2-C-methyl-D-erythritol kinase (EC 2.7.1.148). Genes: ispE (FHX34_101838, A0A561WPT8)
  4-CDP-2-C-methyl-D-erythritol + ATP = 4-CDP-2-C-methyl-D-erythritol 2-phosphate + ADP + H(+) [RHEA:18437]
Step 4 of 6: 2-C-methyl-D-erythritol 2,4-cyclodiphosphate synthase (EC 4.6.1.12). Genes: ispF (FHX34_1011074, A0A561WQH3)
  4-CDP-2-C-methyl-D-erythritol 2-phosphate = 2-C-methyl-D-erythritol 2,4-cyclic diphosphate + CMP [RHEA:23864]
Step 5 of 6: (E)-4-hydroxy-3-methylbut-2-enyl-diphosphate synthase (flavodoxin) (EC 1.17.7.3). Genes: ispG (FHX34_101322, A0A561WNA7)
  (2E)-4-hydroxy-3-methylbut-2-enyl diphosphate + oxidized [flavodoxin] + H2O + 2 H(+) = 2-C-methyl-D-erythritol 2,4-cyclic diphosphate + reduced [flavodoxin] [RHEA:43604]
Step 6 of 6: 4-hydroxy-3-methylbut-2-enyl diphosphate reductase (EC 1.17.7.4). Genes: ispH (FHX34_101743, A0A561WPI7)
  isopentenyl diphosphate + 2 oxidized [2Fe-2S]-[ferredoxin] + H2O = (2E)-4-hydroxy-3-methylbut-2-enyl diphosphate + 2 reduced [2Fe-2S]-[ferredoxin] + 2 H(+) [RHEA:24488]
  dimethylallyl diphosphate + 2 oxidized [2Fe-2S]-[ferredoxin] + H2O = (2E)-4-hydroxy-3-methylbut-2-enyl diphosphate + 2 reduced [2Fe-2S]-[ferredoxin] + 2 H(+) [RHEA:24825]

Pathway: isopentenyl diphosphate biosynthesis via DXP pathway (isoprenoid biosynthesis) in Actinoplanes teichomyceticus.
